A KEGG organism pathway
Organism: Pseudomonas marginalis (Prokaryotes > Bacteria > other Gammaproteobacteria > Pseudomonas)
Projected from a reference pathway through KEGG orthologs, so not all of it need apply to this organism.
Only part of this genome's gene assignments is listed here.

Reaction sequence 1 (genes listed for only part of it):
(1) D-Fructose 6-phosphate => D-Glucosamine 6-phosphate. Reaction R00768.
(2) D-Glucosamine 6-phosphate <=> alpha-D-Glucosamine 1-phosphate. alpha-D-Glucosamine 1-phosphate <=> D-Glucosamine 6-phosphate (R02060, EC 5.4.2.10). Catalysed by phosphoglucosamine mutase: glmM (U0037_26390).
(3) alpha-D-Glucosamine 1-phosphate => N-Acetyl-alpha-D-glucosamine 1-phosphate. Acetyl-CoA + alpha-D-Glucosamine 1-phosphate <=> CoA + N-Acetyl-alpha-D-glucosamine 1-phosphate (R05332, EC 2.3.1.157). Catalysed by bifunctional UDP-N-acetylglucosamine pyrophosphorylase / glucosamine-1-phosphate N-acetyltransferase: glmU (U0037_30720).
(4) N-Acetyl-alpha-D-glucosamine 1-phosphate => UDP-N-acetyl-alpha-D-glucosamine. UTP + N-Acetyl-alpha-D-glucosamine 1-phosphate <=> Diphosphate + UDP-N-acetyl-alpha-D-glucosamine (R00416, EC 2.7.7.23). Catalysed by bifunctional UDP-N-acetylglucosamine pyrophosphorylase / glucosamine-1-phosphate N-acetyltransferase: glmU.
(5) UDP-N-acetyl-alpha-D-glucosamine => UDP-N-acetyl-3-(1-carboxyvinyl)-D-glucosamine. Phosphoenolpyruvate + UDP-N-acetyl-alpha-D-glucosamine <=> UDP-N-acetyl-3-(1-carboxyvinyl)-D-glucosamine + Orthophosphate (R00660, EC 2.5.1.7). Catalysed by UDP-N-acetylglucosamine 1-carboxyvinyltransferase: murA (U0037_04515).
(6) UDP-N-acetyl-3-(1-carboxyvinyl)-D-glucosamine => UDP-N-acetylmuramate. UDP-N-acetylmuramate + NAD+ <=> UDP-N-acetyl-3-(1-carboxyvinyl)-D-glucosamine + NADH + H+ (R03191, EC 1.3.1.98). Catalysed by UDP-N-acetylmuramate dehydrogenase: murB (U0037_18815). Alternatively: UDP-N-acetylmuramate + NADP+ <=> UDP-N-acetyl-3-(1-carboxyvinyl)-D-glucosamine + NADPH + H+ (R03192, EC 1.3.1.98). Catalysed by UDP-N-acetylmuramate dehydrogenase: murB.

Reaction sequence 2:
(1) alpha-D-Glucose => alpha-D-Glucose 6-phosphate. ATP + alpha-D-Glucose <=> ADP + alpha-D-Glucose 6-phosphate (R01786, EC 2.7.1.2). Catalysed by glucokinase: U0037_24840.
(2) alpha-D-Glucose 6-phosphate <=> D-Glucose 1-phosphate. D-Glucose 1-phosphate <=> alpha-D-Glucose 6-phosphate (R00959, EC 5.4.2.2). Catalysed by phosphoglucomutase: pgm (U0037_15790).
(3) D-Glucose 1-phosphate <=> UDP-glucose. UTP + D-Glucose 1-phosphate <=> Diphosphate + UDP-glucose (R00289, EC 2.7.7.9). Catalysed by UTP--glucose-1-phosphate uridylyltransferase: galU (U0037_14940).

Further reactions:
N-Acetylmuramic acid 6-phosphate => N-Acetylmuramate. N-Acetylmuramic acid 6-phosphate + H2O <=> N-Acetylmuramate + Orthophosphate (R11785, EC 3.1.3.105). Catalysed by N-acetyl-D-muramate 6-phosphate phosphatase: mupP (U0037_08180).
D-Mannose 1-phosphate <=> GDP-mannose. GTP + D-Mannose 1-phosphate <=> Diphosphate + GDP-mannose (R00885, EC 2.7.7.13). Catalysed by mannose-1-phosphate guanylyltransferase: U0037_18315.
N-Acetyl-D-glucosamine 6-phosphate => D-Glucosamine 6-phosphate. N-Acetyl-D-glucosamine 6-phosphate + H2O <=> D-Glucosamine 6-phosphate + Acetate (R02059, EC 3.5.1.25). Catalysed by N-acetylglucosamine-6-phosphate deacetylase: nagA (U0037_25160).
N-Acetyl-D-glucosamine => N-Acetyl-D-glucosamine 6-phosphate. Protein N(pi)-phospho-L-histidine + N-Acetyl-D-glucosamine <=> Protein histidine + N-Acetyl-D-glucosamine 6-phosphate (R05199, EC 2.7.1.193). Catalysed by N-acetylglucosamine PTS system EIICBA or EIICB component: nagE (U0037_25175).
Chitobiose => N-Acetyl-D-glucosamine. Chitobiose + H2O <=> 2 N-Acetyl-D-glucosamine (R00022, EC 3.2.1.52). Catalysed by beta-N-acetylhexosaminidase: nagZ (U0037_07795).
alpha-D-Glucose 6-phosphate <=> beta-D-Fructose 6-phosphate (R02740, EC 5.3.1.9). Catalysed by glucose-6-phosphate isomerase: pgi (U0037_26305).
alpha-D-Glucose 6-phosphate <=> D-Fructose 6-phosphate (R13199, EC 5.3.1.9). Catalysed by glucose-6-phosphate isomerase: pgi.
D-Glucose 1-phosphate => dTDP-glucose. dTTP + D-Glucose 1-phosphate <=> Diphosphate + dTDP-glucose (R02328, EC 2.7.7.24). Catalysed by glucose-1-phosphate thymidylyltransferase: rfbA (U0037_01455).

This pathway is Amino sugar and nucleotide sugar metabolism - Pseudomonas marginalis.
KEGG pathway pmab00520
Class: Metabolism > Glycan biosynthesis and metabolism

Modules complete in this genome:
UDP-Glc biosynthesis, Glc => UDP-Glc (M00549)
UDP-GlcNAc biosynthesis, prokaryotes, Fru-6P => UDP-GlcNAc (M00909)
UDP-MurNAc biosynthesis, Fru-6P => UDP-MurNAc (M00995)
UDP-MurNAc biosynthesis, anhMurNAc => UDP-MurNAc (M00996)
